Organism: Streptomyces pactum. Proteins placed by automatic annotation (unreviewed entries).

Member: phosphatidylglycerol--prolipoprotein diacylglyceryl transferase (EC 2.5.1.145). Genes: lgt (B1H29_27200, A0A1S6JE85)
  L-cysteinyl-[prolipoprotein] + a 1,2-diacyl-sn-glycero-3-phospho-(1'-sn-glycerol) = an S-1,2-diacyl-sn-glyceryl-L-cysteinyl-[prolipoprotein] + sn-glycerol 1-phosphate + H(+) [RHEA:56712]

Pathway: lipoprotein biosynthesis (diacylglyceryl transfer) (protein modification) in Streptomyces pactum.
